ABC transporters - Cupriavidus gilardii
KEGG pathway cgd02010
Organism: Cupriavidus gilardii (Prokaryotes > Bacteria > Betaproteobacteria > Cupriavidus)
The steps and any description are KEGG's general ones. This genome's genes are matched to them by orthology.
Class: Environmental Information Processing > Membrane transport

[Interactions and regulation (reference wiring, genes placed by orthology)]
  Key: -> activation, -| inhibition, => induced expression, =| repressed expression, --- binding, -+- dissociation, ..> indirect effect, -/- lost interaction, ... state change.
  Sulfate/Thiosulfate is linked to the complex of cysA + cysW + cysU (relation type not given)
  Orthophosphate is linked to the complex of pstB + pstA + pstC + pstS (relation type not given)
  Tungstate is linked to the complex of tupC + tupA + tupB (relation type not given)
  Nitrate/Nitrite/Cyanate is linked to nrtA (relation type not given)
  Orthophosphoric monoester is linked to the complex of phnC + CR3_2657 [phnE]/CR3_3884 [phnE] + phnD (relation type not given)
  Capsular polysaccharide is linked to the complex of tagG + tagH + kpsE (relation type not given)
  Lipopolysaccharide is linked to the complex of tagH + tagG (relation type not given)
  Taurine is linked to the complex of tauB + tauC + tauA (relation type not given)
  Alkanesulfonate is linked to the complex of ssuB/tauB + tauC/CR3_3579 [ssuC] + ssuA/tauA (relation type not given)
  L-Glutamate/L-Aspartate is linked to the complex of gltL + gltJ + gltK + gltI (relation type not given)
  Lipo-oligosaccharide is linked to the complex of nodI + CR3_1886 [nodJ] (relation type not given)
  Fe3+ is linked to the complex of fbpC/afuC + afuB + afuA (relation type not given)
  Molybdate is linked to the complex of modC + modA (relation type not given)
  L-Cystine is linked to the complex of hisM + fliY (relation type not given)
  Lipoprotein is linked to the complex of CR3_0956 [lolD] + ftsX (relation type not given)
  Lipopolysaccharide is linked to the complex of lptB + CR3_0414 [lptG] (relation type not given)
  Betaine/Choline/L-Proline is linked to the complex of opuBA + opuBB/CR3_1447 [opuC] + opuBC/CR3_1447 [opuC] (relation type not given)
  L-Valine/L-Leucine/L-Isoleucine is linked to the complex of livF/CR3_3996 [livG] + livG/livM/CR3_3996 [livG] + livH group (livH, livG, livM, CR3_3996 [livG]) + livH + livK (relation type not given)
  D-Methionine is linked to the complex of abcC + abcD + metQ (relation type not given)
  Urea is linked to the complex of urtE + CR3_0882 [urtD] + urtC + urtB + urtA (relation type not given)
  Glutathione is linked to the complex of gsiA + gsiD + gsiC + gsiB (relation type not given)
  Phospholipid is linked to the complex of ttg2A + ttg2B + ttg2D/mlaC + CR3_0044 [mlaD] + CR3_2531 [mlaB] (relation type not given)
  Adenosine/Inosine/Uridine is linked to the complex of med + CR3_0755 [nupC] + CR3_0757 [nupA] + CR3_0756 [nupB] (relation type not given)
  sn-Glycerol 3-phosphate is linked to the complex of ugpC + ugpE + ugpA + ugpB (relation type not given)
  Glycerol is linked to the complex of glpS + glpQ + glpP + glpV + glpT (relation type not given)

[Genes]
  cysU (CR3_1115): sulfate transport system permease protein [K02046]
  cysW (CR3_1116): sulfate transport system permease protein [K02047]
  cysA (CR3_1117): sulfate/thiosulfate ABC transporter ATP-binding protein [K02045; EC 7.3.2.3]
  tupB (CR3_0830): ABC transporter periplasmic protein [K05772]
  tupA (CR3_2271): ABC transporter permease [K05773]
  tupC (CR3_2272): ABC transporter ATP-binding protein [K06857; EC 7.3.2.6]
  nrtA (CR3_0281): nitrate/nitrite transport system substrate-binding protein [K15576]
  tauA (CR3_4154): taurine transport system substrate-binding protein [K15551]
  tauC (CR3_4152): TauT family ABC transporter permease [K15552]
  tauB (CR3_4153): TauT family ABC transporter ATP-binding protein [K10831; EC 7.6.2.7]
  ssuA (CR3_3960): sulfonate transport system substrate-binding protein [K15553]
  ssuA (CR3_3965): sulfonate transport system substrate-binding protein [K15553]
  tauA (CR3_3578): taurine transport system substrate-binding protein [K15553]
  tauA (CR3_1716): taurine transport system substrate-binding protein [K15553]
  tauA (CR3_3723): taurine transport system substrate-binding protein [K15553]
  CR3_3579: sulfonate ABC transporter permease [K15554]
  tauC (CR3_3725): TauT family ABC transporter permease [K15554]
  tauC (CR3_1714): TauT family ABC transporter permease [K15554]
  ssuB (CR3_3963): sulfonate ABC transporter ATP-binding protein [K15555; EC 7.6.2.14]
  tauB (CR3_3724): TauT family ABC transporter ATP-binding protein [K15555; EC 7.6.2.14]
  tauB (CR3_3580): TauT family ABC transporter ATP-binding protein [K15555; EC 7.6.2.14]
  tauB (CR3_1715): TauT family ABC transporter ATP-binding protein [K15555; EC 7.6.2.14]
  modA (CR3_2049): molybdate transport system substrate-binding protein [K02020]
  modA (CR3_3777): molybdate transport system substrate-binding protein [K02020]
  modC (CR3_2050): MolT family ABC transporter permease [K02018]
  modC (CR3_2051): ABC transporter ATPase [K02017; EC 7.3.2.5]
  afuA (CR3_0623): iron(III) transport system substrate-binding protein [K02012]
  afuA (CR3_4146): iron(III) transport system substrate-binding protein [K02012]
  afuA (CR3_2888): iron(III) transport system substrate-binding protein [K02012]
  afuB (CR3_0625): iron(III) transport system permease protein [K02011]
  afuB (CR3_4148): iron(III) transport system permease protein [K02011]
  fbpC (CR3_0626): iron(III) transport system ATP-binding protein [K02010; EC 7.2.2.7]
  afuC (CR3_4147): iron(III) transport system ATP-binding protein [K02010; EC 7.2.2.7]
  opuBC (CR3_0764): substrate-binding region of ABC-type glycine betaine transport system [K05845]
  CR3_1447: ABC transporter permease [K05845, K05846]
  opuBB (CR3_0763): glycine/betaine ABC transporter permease [K05846]
  opuBB (CR3_0765): glycine/betaine ABC transporter permease [K05846]
  opuBA (CR3_0766): glycine/betaine ABC transporter ATP-binding protein [K05847; EC 7.6.2.9]
  ttg2D (CR3_3467): toluene tolerance [K07323]
  mlaC (CR3_2532): phospholipid transport system substrate-binding protein [K07323]
  CR3_0044: ABC transporter permease [K02067]
  ttg2B (CR3_2534): ABC-type transport system involved in resistance to organic solvents, permease component [K02066]
  ttg2B (CR3_0046): ABC-type transport system involved in resistance to organic solvents, permease component [K02066]
  CR3_2531: NTP binding protein involved in toluene tolerance [K07122]
  ttg2A (CR3_2535): ABC-type transporter, ATPase component [K02065]
  ttg2A (CR3_0045): ABC-type transporter, ATPase component [K02065]
  med (CR3_0754): ABC transporter permease [K07335]
  CR3_0756: ABC-type transporter, permease component [K23535]
  CR3_0755: ABC transporter permease [K23536]
  CR3_0757: ABC transporter [K23537]
  glpV (CR3_1784): glycerol transport system substrate-binding protein [K17321]
  glpP (CR3_1787): glycerol transport system permease protein [K17322]
  glpQ (CR3_1786): glycerol transport system permease protein [K17323]
  glpS (CR3_1789): glycerol transport system ATP-binding protein [K17324]
  glpT (CR3_1788): glycerol transport system ATP-binding protein [K17325]
  ugpB (CR3_1660): sn-glycerol 3-phosphate transport system substrate-binding protein [K05813]
  ugpA (CR3_1659): ABC transporter permease [K05814]
  ugpE (CR3_1658): sn-glycerol 3-phosphate transport system permease protein [K05815]
  ugpC (CR3_1657): glycerol-3-phosphate transporter ATP-binding subunit [K05816; EC 7.6.2.10]
  pstS (CR3_1758): phosphate-binding periplasmic protein, ABC transporter [K02040]
  pstC (CR3_1757): phosphate transporter permease subunit PstC [K02037]
  pstA (CR3_1756): phosphate transporter permease subunit PtsA [K02038]
  pstB (CR3_1755): phosphate transporter ATP-binding protein [K02036; EC 7.3.2.1]
  phnD (CR3_2658): phosphonate transport system substrate-binding protein [K02044]
  phnD (CR3_3883): phosphonate ABC transporter substrate-binding protein [K02044]
  CR3_2657: phosphate ABC transporter permease [K02042]
  CR3_3884: PhnT family ABC transporter permease [K02042]
  phnC (CR3_2659): phosphonate transport system ATP-binding protein [K02041; EC 7.3.2.2]
  phnC (CR3_3882): phosphonate transport system ATP-binding protein [K02041; EC 7.3.2.2]
  gltI (CR3_0390): glutamate/aspartate ABC transporter permease GltI [K10001]
  gltI (CR3_0631): glutamate/aspartate transport system substrate-binding protein [K10001]
  gltK (CR3_0392): glutamate/aspartate transport system permease protein [K10002]
  gltJ (CR3_0391): glutamate/aspartate transport system permease protein [K10003]
  gltL (CR3_0393): glutamate/aspartate transport system ATP-binding protein [K10004; EC 7.4.2.1]
  fliY (CR3_0637): cysteine ABC transporter substrate-binding protein [K02424]
  hisM (CR3_0638): ABC-type amino acid transport system, permease component [K10009]
  livK (CR3_1585): branched-chain amino acid transport system substrate-binding protein [K01999]
  livK (CR3_4254): branched-chain amino acid transport system substrate-binding protein [K01999]
  livK (CR3_0853): branched-chain amino acid transport system substrate-binding protein [K01999]
  livK (CR3_1487): branched-chain amino acid transport system substrate-binding protein [K01999]
  livK (CR3_3265): branched-chain amino acid transport system substrate-binding protein [K01999]
  livK (CR3_2794): branched-chain amino acid transport system substrate-binding protein [K01999]
  livK (CR3_2819): branched-chain amino acid transport system substrate-binding protein [K01999]
  livK (CR3_2823): branched-chain amino acid transport system substrate-binding protein [K01999]
  livK (CR3_1102): branched-chain amino acid transport system substrate-binding protein [K01999]
  livK (CR3_2988): branched-chain amino acid transport system substrate-binding protein [K01999]
  livK (CR3_2998): branched-chain amino acid transport system substrate-binding protein [K01999]
  livK (CR3_2183): branched-chain amino acid transport system substrate-binding protein [K01999]
  livK (CR3_2222): branched-chain amino acid transport system substrate-binding protein [K01999]
  livK (CR3_3058): branched-chain amino acid transport system substrate-binding protein [K01999]
  livK (CR3_3157): branched-chain amino acid transport system substrate-binding protein [K01999]
  livK (CR3_3994): branched-chain amino acid transport system substrate-binding protein [K01999]
  livH (CR3_1584): branched-chain amino acid transport system permease protein [K01997]
  livH (CR3_1486): branched-chain amino acid transport system permease protein [K01997]
  livH (CR3_3266): branched-chain amino acid transport system permease protein [K01997]
  livH (CR3_2822): branched-chain amino acid transport system permease protein [K01997]
  livH (CR3_2818): branched-chain amino acid transport system permease protein [K01997]
  livH (CR3_0220): branched-chain amino acid transport system permease protein [K01997]
  livH (CR3_2999): branched-chain amino acid transport system permease protein [K01997, K01998]
  livH (CR3_2221): branched-chain amino acid transport system permease protein [K01997]
  livH (CR3_3057): branched-chain amino acid transport system permease protein [K01997]
  livH (CR3_3159): branched-chain amino acid transport system permease protein [K01997]
  livH (CR3_3995): branched-chain amino acid transport system permease protein [K01997]
  livG (CR3_2817): branched-chain amino acid transport system ATP-binding protein [K01995, K01998]
  CR3_3996: ABC transporter [K01995, K01996, K01998]
  livM (CR3_3158): branched-chain amino acid transport system permease protein [K01995, K01998]
  livM (CR3_1583): branched-chain amino acid transport system permease protein [K01998]
  livM (CR3_2821): branched-chain amino acid transport system permease protein [K01998]
  livM (CR3_0221): branched-chain amino acid transport system permease protein [K01998]
  livM (CR3_1106): branched-chain amino acid transport system permease protein [K01998]
  livM (CR3_2989): branched-chain amino acid transport system permease protein [K01998]
  livM (CR3_2220): branched-chain amino acid transport system permease protein [K01998]
  livM (CR3_3056): branched-chain amino acid transport system permease protein [K01998]
  livM (CR3_1485): branched-chain amino acid transport system permease protein [K01998]
  livM (CR3_3267): branched-chain amino acid transport system permease protein [K01998]
  livG (CR3_1582): branched-chain amino acid transport system ATP-binding protein [K01995]
  livG (CR3_1484): branched-chain amino acid transport system ATP-binding protein [K01995]
  livG (CR3_3268): branched-chain amino acid transport system ATP-binding protein [K01995]
  livG (CR3_2825): branched-chain amino acid transport system ATP-binding protein [K01995]
  livG (CR3_0219): branched-chain amino acid transport system ATP-binding protein [K01995]
  livG (CR3_1103): branched-chain amino acid transport system ATP-binding protein [K01995]
  livG (CR3_2990): branched-chain amino acid transport system ATP-binding protein [K01995]
  livG (CR3_3000): branched-chain amino acid transport system ATP-binding protein [K01995]
  livG (CR3_2219): branched-chain amino acid transport system ATP-binding protein [K01995]
  livG (CR3_3055): branched-chain amino acid transport system ATP-binding protein [K01995]
  livF (CR3_1581): branched-chain amino acid transport system ATP-binding protein [K01996]
  livF (CR3_0801): branched-chain amino acid transport system ATP-binding protein [K01996]
  livF (CR3_2816): branched-chain amino acid transport system ATP-binding protein [K01996]
  livF (CR3_2824): branched-chain amino acid transport system ATP-binding protein [K01996]
  livF (CR3_0222): branched-chain amino acid transport system ATP-binding protein [K01996]
  livF (CR3_1104): branched-chain amino acid transport system ATP-binding protein [K01996]
  livF (CR3_2991): branched-chain amino acid transport system ATP-binding protein [K01996]
  livF (CR3_3001): branched-chain amino acid transport system ATP-binding protein [K01996]
  livF (CR3_3054): branched-chain amino acid transport system ATP-binding protein [K01996]
  livF (CR3_2218): branched-chain amino acid transport system ATP-binding protein [K01996]
  livF (CR3_1483): branched-chain amino acid transport system ATP-binding protein [K01996]
  livF (CR3_3269): branched-chain amino acid transport system ATP-binding protein [K01996]
  metQ (CR3_0711): D-methionine transport system substrate-binding protein [K02073]
  metQ (CR3_3750): D-methionine transport system substrate-binding protein [K02073]
  abcD (CR3_0710): D-methionine transport system permease MetI [K02072]
  abcC (CR3_0709): DL-methionine transporter ATP-binding subunit [K02071]
  urtA (CR3_0879): urea transport system substrate-binding protein [K11959]
  urtB (CR3_0880): urea transport system permease protein [K11960]
  urtC (CR3_0881): urea transport system permease protein [K11961]
  CR3_0882: urea ABC transporter ATP-binding protein UrtD [K11962]
  urtE (CR3_0883): urea transport system ATP-binding protein [K11963]
  gsiB (CR3_3603): glutathione transport system substrate-binding protein [K13889]
  gsiC (CR3_3604): glutathione transport system permease protein [K13890]
  gsiD (CR3_3605): glutathione transport system permease protein [K13891]
  gsiA (CR3_3602): glutathione transport system ATP-binding protein [K13892]
  oppA (CR3_1742): peptide ABC transporter substrate-binding protein [K13893]
  CR3_1741: ABC transporter permease [K13894]
  CR3_1740: peptide ABC transporter permease [K13895]
  CR3_1739: ABC transporter [K13896]
  kpsE (CR3_2034): Capsule polysaccharide export protein [K10107]
  tagG (CR3_2036): ABC-type polysaccharide/polyol phosphate export systems, permease component [K09688]
  tagH (CR3_2035): ABC-type polysaccharide/polyol phosphate transport system, ATPase component [K09689; EC 7.6.2.12]
  tagG (CR3_0494): ABC-type polysaccharide/polyol phosphate export systems, permease component [K09690]
  tagH (CR3_0495): ABC-type polysaccharide/polyol phosphate transport system, ATPase component [K09691; EC 7.5.2.14]
  CR3_1886: nodulation protein NodJ [K09694]
  nodI (CR3_1885): lipooligosaccharide transport system ATP-binding protein [K09695]
  ftsX (CR3_0955): cell division protein FtsX [K09808]
  CR3_0956: ABC transporter ATP-binding protein [K09810; EC 7.6.2.-]
  CR3_0414: permease, yjgp/yjgq family protein [K11720]
  lptB (CR3_0309): ABC transporter ATPase [K06861; EC 7.5.2.5]
  msbA (CR3_0734): lipida exportABC system [K11085; EC 7.5.2.6]
  CR3_0382: metal ABC transporter permease [K24821]
  mdlB (CR3_1138): ABC-type multidrug transport system, ATPase and permease component [K18893]
  lapB (CR3_1821): peptidase C39 [K12541]
  pvdE (CR3_3317): cyclic peptide transporter [K06160]
  CR3_0360: ABC transporter ATP-binding protein [K02471]
